L-arginine biosynthesis in Flavobacterium cyanobacteriorum

Class: Amino-acid biosynthesis. Proteins placed by automatic annotation (unreviewed entries).

Sub-pathway: carbamoyl phosphate from bicarbonate
Step 1 of 1: carbamoyl-phosphate synthase (glutamine-hydrolyzing) (EC 6.3.5.5). Genes: carA (CHU92_06240, A0A255Z9S9)
  hydrogencarbonate + L-glutamine + 2 ATP + H2O = carbamoyl phosphate + L-glutamate + 2 ADP + phosphate + 2 H(+) [RHEA:18633]
  L-glutamine + H2O = L-glutamate + NH4(+) [RHEA:15889]
